Organism: Mus musculus
Source: Rat Genome Database disease ontology annotations
Evidence codes: ISO sequence orthology

Genes annotated directly (1):
- Col6a3 (collagen, type VI, alpha 3): ISO from OMIM; ISO from ClinVar PMID:15689448

Disease: dystonia 27
A segmental dystonia characterized by autosomal recessive inheritance of segmental isolated dystonia mainly affecting the craniocervical region and upper limbs with onset in the first 2 decades of life that has material basis in autosomal recessive inheritance of compound heterozygous mutation in the collagen type VI alpha-3 gene on chromosome 2q37.
Identifier: DOID:0090050
Synonyms: AUTOSOMAL RECESSIVE DISTAL HEREDITARY MOTOR NEUROPATHY; DYT27
Parent terms: is a autosomal recessive disease; is a segmental dystonia; is a Collagen VI-related Myopathy
